D-Amino acid metabolism - Francisella persica
KEGG pathway fper00470
Organism: Francisella persica (Prokaryotes > Bacteria > other Gammaproteobacteria > Francisella)
The steps and any description are KEGG's general ones. This genome's genes are matched to them by orthology.
Class: Metabolism > Metabolism of other amino acids

[Reactions]
* L-Alanine <=> D-Alanine (R00401, EC 5.1.1.1). Catalysed by alanine racemase: alr (ACH24_02955).
* D-Alanine => D-Alanyl-D-alanine. ATP + 2 D-Alanine <=> ADP + Orthophosphate + D-Alanyl-D-alanine (R01150, EC 6.3.2.4). Catalysed by D-alanine-D-alanine ligase: ACH24_05705.
* D-Glutamine => D-Glutamate. D-Glutamine + H2O <=> D-Glutamate + Ammonia (R01579, EC 3.5.1.2). Catalysed by glutaminase: ACH24_05655.
* D-Glutamate => UDP-N-acetylmuramoyl-L-alanyl-D-glutamate. ATP + UDP-N-acetylmuramoyl-L-alanine + D-Glutamate <=> ADP + Orthophosphate + UDP-N-acetylmuramoyl-L-alanyl-D-glutamate (R02783, EC 6.3.2.9). Catalysed by UDP-N-acetylmuramoylalanine--D-glutamate ligase: ACH24_01635.
* L-Glutamate <=> D-Glutamate (R00260, EC 5.1.1.3). Catalysed by glutamate racemase: ACH24_03875.
